L-threonine biosynthesis in Arcobacter nitrofigilis DSM 7299

Class: Amino-acid biosynthesis. Proteins placed by automatic annotation (unreviewed entries).

Sub-pathway: L-threonine from L-aspartate
Step 1 of 5: aspartate kinase (EC 2.7.2.4). Genes: Arnit_2466 (D5UZ64), Arnit_1733 (D5V1F3)
  L-aspartate + ATP = 4-phospho-L-aspartate + ADP [RHEA:23776]
Step 2 of 5: aspartate-semialdehyde dehydrogenase (EC 1.2.1.11). Genes: asd (Arnit_2232, D5V0S2)
  L-aspartate 4-semialdehyde + phosphate + NADP(+) = 4-phospho-L-aspartate + NADPH + H(+) [RHEA:24284]
Step 3 of 5: homoserine dehydrogenase (EC 1.1.1.3). Genes: Arnit_0167 (D5V4A1)
  L-homoserine + NADP(+) = L-aspartate 4-semialdehyde + NADPH + H(+) [RHEA:15761]
Step 4 of 5: homoserine kinase (EC 2.7.1.39). Genes: thrB (Arnit_0478, D5UZA6)
  L-homoserine + ATP = O-phospho-L-homoserine + ADP + H(+) [RHEA:13985]
Step 5 of 5: threonine synthase (EC 4.2.3.1). Genes: Arnit_0510 (D5UZD8)
  O-phospho-L-homoserine + H2O = L-threonine + phosphate [RHEA:10840]
